One subsystem of EMBL GEMs Dysgonomonas gadei ATCC BAA 286, a genome-scale metabolic model of Dysgonomonas gadei ATCC BAA 286: 6 reactions and 2 genes.
The model file names no subsystems; reactions are grouped by the subsystem or pathway that their identifiers have in BiGG, VMH, KEGG or MetaCyc, so a group may be only a fragment of its pathway.

- 149 H2O + Galactomannan (n=600 repeat units mannose, alpha-1,4 man) -> 150 Galactomannan(n=4 repeat units mannose, alpha-1,4 man) in the extracellular space. Hydrolysis of galactomannan (extracellular), encoded by WP_006797927.1.
- 99 H2O + Galactomannan (n=600 repeat units mannose, alpha-1,4 man) -> 100 Galactomannan(n=6 repeat units mannose, alpha-1,4 man) in the extracellular space. Hydrolysis of galactomannan (extracellular), encoded by WP_006797927.1.
- 124 H2O + Galactomannan (n=600 repeat units mannose, alpha-1,4 man) -> 75 Galactomannan(n=4 repeat units mannose, alpha-1,4 man) + 50 Galactomannan(n=6 repeat units mannose, alpha-1,4 man) in the extracellular space. Hydrolysis of galactomannan (extracellular), encoded by WP_006797927.1.
- H2O + Mannotetraose -> D-Mannose + Mannotriose (beta-1,4) in the cytosol. Mannase, encoded by WP_006799125.1.
- H2O + Mannotriose (beta-1,4) -> D-Mannose + Mannobiose (beta-1,4) in the cytosol. Mannase, encoded by WP_006799125.1.
- H2O + Mannobiose (beta-1,4) -> 2 D-Mannose in the cytosol. Mannase, encoded by WP_006799125.1.

Genes: WP_006797927.1, WP_006799125.1

Subsystem: Mannan Metabolism